L-leucine biosynthesis in Bifidobacterium apousia

Class: Amino-acid biosynthesis. Proteins placed by automatic annotation (unreviewed entries).

Sub-pathway: L-leucine from 3-methyl-2-oxobutanoate
Step 1 of 4: 2-isopropylmalate synthase (EC 2.3.3.13). Genes: leuA (FPK30_00930, A0A556R5B9)
  3-methyl-2-oxobutanoate + acetyl-CoA + H2O = (2S)-2-isopropylmalate + CoA + H(+) [RHEA:21524]
Step 2 of 4: 3-isopropylmalate dehydratase (EC 4.2.1.33). Genes: leuD (FPK30_03405, A0A556R3E7), leuC (FPK30_03400, A0A556R3E9)
  (2R,3S)-3-isopropylmalate = (2S)-2-isopropylmalate [RHEA:32287]
Step 3 of 4: 3-isopropylmalate dehydrogenase (EC 1.1.1.85). Genes: leuB (FPK30_03885, A0A556R3N8)
  (2R,3S)-3-isopropylmalate + NAD(+) = 4-methyl-2-oxopentanoate + CO2 + NADH [RHEA:32271]
Step 4 of 4: branched-chain-amino-acid transaminase (EC 2.6.1.42). Genes: FPK30_05285 (A0A556R2L6)
  L-isoleucine + 2-oxoglutarate = (S)-3-methyl-2-oxopentanoate + L-glutamate [RHEA:24801]
  L-leucine + 2-oxoglutarate = 4-methyl-2-oxopentanoate + L-glutamate [RHEA:18321]
  L-valine + 2-oxoglutarate = 3-methyl-2-oxobutanoate + L-glutamate [RHEA:24813]
